Organism: Clostridium tepidiprofundi DSM 19306. Proteins placed by automatic annotation (unreviewed entries).

Sub-pathway: AMP from IMP
Step 1 of 2: adenylosuccinate synthase (EC 6.3.4.4). Genes: purA (CLTEP_11680, A0A151B4X5)
  IMP + L-aspartate + GTP = N(6)-(1,2-dicarboxyethyl)-AMP + GDP + phosphate + 2 H(+) [RHEA:15753]
Step 2 of 2: adenylosuccinate lyase (EC 4.3.2.2). Genes: purB (CLTEP_01540, A0A151B745)
  N(6)-(1,2-dicarboxyethyl)-AMP = fumarate + AMP [RHEA:16853]
  (2S)-2-[5-amino-1-(5-phospho-beta-D-ribosyl)imidazole-4-carboxamido]succinate = 5-amino-1-(5-phospho-beta-D-ribosyl)imidazole-4-carboxamide + fumarate [RHEA:23920]

Pathway: AMP biosynthesis via de novo pathway (purine metabolism) in Clostridium tepidiprofundi DSM 19306.
